A KEGG organism pathway
Organism: Chlorobaculum limnaeum (Prokaryotes > Bacteria > Chlorobiota > Chlorobaculum)
Projected from a reference pathway through KEGG orthologs, so not all of it need apply to this organism.

## Reactions
* L-Tyrosine => L-Tyrosyl-tRNA(Tyr). ATP + L-Tyrosine + tRNA(Tyr) <=> AMP + Diphosphate + L-Tyrosyl-tRNA(Tyr) (R02918, EC 6.1.1.1). Catalysed by tyrosyl-tRNA synthetase: BIU88_08180.
* L-Alanine => L-Alanyl-tRNA. ATP + L-Alanine + tRNA(Ala) <=> AMP + Diphosphate + L-Alanyl-tRNA (R03038, EC 6.1.1.7). Catalysed by alanyl-tRNA synthetase: BIU88_00630.
* L-Arginine => L-Arginyl-tRNA(Arg). ATP + L-Arginine + tRNA(Arg) <=> AMP + Diphosphate + L-Arginyl-tRNA(Arg) (R03646, EC 6.1.1.19). Catalysed by arginyl-tRNA synthetase: BIU88_12445.
* L-Asparaginyl-tRNA(Asn) => L-Aspartyl-tRNA(Asn). L-Asparaginyl-tRNA(Asn) + L-Glutamate + Orthophosphate + ADP <=> L-Aspartyl-tRNA(Asn) + L-Glutamine + ATP + H2O (R04212, EC 6.3.5.6). Catalysed by aspartyl-tRNA(Asn)/glutamyl-tRNA(Gln) amidotransferase subunit A: BIU88_01210; aspartyl-tRNA(Asn)/glutamyl-tRNA(Gln) amidotransferase subunit B: BIU88_12680; aspartyl-tRNA(Asn)/glutamyl-tRNA(Gln) amidotransferase subunit C: BIU88_09915.
* L-Cysteine => L-Cysteinyl-tRNA(Cys). ATP + L-Cysteine + tRNA(Cys) <=> AMP + Diphosphate + L-Cysteinyl-tRNA(Cys) (R03650, EC 6.1.1.16). Catalysed by cysteinyl-tRNA synthetase: BIU88_12045.
* Glutaminyl-tRNA => L-Glutamyl-tRNA(Gln). Glutaminyl-tRNA + L-Glutamate + Orthophosphate + ADP <=> L-Glutamyl-tRNA(Gln) + L-Glutamine + ATP + H2O (R03905, EC 6.3.5.7). Catalysed by aspartyl-tRNA(Asn)/glutamyl-tRNA(Gln) amidotransferase subunit A: BIU88_01210; aspartyl-tRNA(Asn)/glutamyl-tRNA(Gln) amidotransferase subunit B: BIU88_12680; aspartyl-tRNA(Asn)/glutamyl-tRNA(Gln) amidotransferase subunit C: BIU88_09915.
* Glycine => Glycyl-tRNA(Gly). ATP + Glycine + tRNA(Gly) <=> AMP + Diphosphate + Glycyl-tRNA(Gly) (R03654, EC 6.1.1.14). Catalysed by glycyl-tRNA synthetase: BIU88_11305.
* L-Histidine => L-Histidyl-tRNA(His). ATP + L-Histidine + tRNA(His) <=> AMP + Diphosphate + L-Histidyl-tRNA(His) (R03655, EC 6.1.1.21). Catalysed by histidyl-tRNA synthetase: BIU88_01040.
* L-Isoleucine => L-Isoleucyl-tRNA(Ile). ATP + L-Isoleucine + tRNA(Ile) <=> AMP + Diphosphate + L-Isoleucyl-tRNA(Ile) (R03656, EC 6.1.1.5). Catalysed by isoleucyl-tRNA synthetase: BIU88_01460.
* L-Leucine => L-Leucyl-tRNA. ATP + L-Leucine + tRNA(Leu) <=> AMP + Diphosphate + L-Leucyl-tRNA (R03657, EC 6.1.1.4). Catalysed by leucyl-tRNA synthetase: BIU88_02425.
* L-Lysine => L-Lysyl-tRNA. ATP + L-Lysine + tRNA(Lys) <=> AMP + Diphosphate + L-Lysyl-tRNA (R03658, EC 6.1.1.6). Catalysed by lysyl-tRNA synthetase, class II: BIU88_03820.
* L-Methionine => L-Methionyl-tRNA. ATP + L-Methionine + tRNA(Met) <=> AMP + Diphosphate + L-Methionyl-tRNA (R03659, EC 6.1.1.10). Catalysed by methionyl-tRNA synthetase: BIU88_06260.
* L-Methionyl-tRNA + 10-Formyltetrahydrofolate <=> Tetrahydrofolate + N-Formylmethionyl-tRNA (R03940, EC 2.1.2.9). Catalysed by methionyl-tRNA formyltransferase: BIU88_03430.
* L-Phenylalanine => L-Phenylalanyl-tRNA(Phe). ATP + L-Phenylalanine + tRNA(Phe) <=> AMP + Diphosphate + L-Phenylalanyl-tRNA(Phe) (R03660, EC 6.1.1.20). Catalysed by phenylalanyl-tRNA synthetase alpha chain: BIU88_11870; phenylalanyl-tRNA synthetase beta chain: BIU88_07460.
* L-Proline => L-Prolyl-tRNA(Pro). ATP + L-Proline + tRNA(Pro) <=> AMP + Diphosphate + L-Prolyl-tRNA(Pro) (R03661, EC 6.1.1.15). Catalysed by prolyl-tRNA synthetase: BIU88_03230.
* L-Serine => L-Seryl-tRNA(Ser). ATP + L-Serine + tRNA(Ser) <=> AMP + Diphosphate + L-Seryl-tRNA(Ser) (R03662, EC 6.1.1.11). Catalysed by seryl-tRNA synthetase: BIU88_07970.
* L-Threonine => L-Threonyl-tRNA(Thr). ATP + L-Threonine + tRNA(Thr) <=> AMP + Diphosphate + L-Threonyl-tRNA(Thr) (R03663, EC 6.1.1.3). Catalysed by threonyl-tRNA synthetase: BIU88_11850.
* L-Tryptophan => L-Tryptophanyl-tRNA(Trp). ATP + L-Tryptophan + tRNA(Trp) <=> AMP + Diphosphate + L-Tryptophanyl-tRNA(Trp) (R03664, EC 6.1.1.2). Catalysed by tryptophanyl-tRNA synthetase: BIU88_12435.
* L-Valine => L-Valyl-tRNA(Val). ATP + L-Valine + tRNA(Val) <=> AMP + Diphosphate + L-Valyl-tRNA(Val) (R03665, EC 6.1.1.9). Catalysed by valyl-tRNA synthetase: BIU88_02930.
* L-Aspartate => L-Aspartyl-tRNA(Asp). tRNA(Asp) + L-Aspartate + ATP <=> L-Aspartyl-tRNA(Asp) + Diphosphate + AMP (R05577, EC 6.1.1.12). Catalysed by aspartyl-tRNA synthetase: BIU88_04205.
* L-Glutamate => L-Glutamyl-tRNA(Glu). tRNA(Glu) + L-Glutamate + ATP <=> L-Glutamyl-tRNA(Glu) + Diphosphate + AMP (R05578, EC 6.1.1.17). Catalysed by glutamyl-tRNA synthetase: BIU88_01380.
* L-Serine => L-Seryl-tRNA(Sec). ATP + L-Serine + tRNA(Sec) <=> AMP + Diphosphate + L-Seryl-tRNA(Sec) (R08218, EC 6.1.1.11). Catalysed by seryl-tRNA synthetase: BIU88_07970.

## Other genes on the map
* BIU88_01480: tRNA-Ala [K14218]
* BIU88_12460: tRNA-Ala [K14218]
* BIU88_00300: tRNA-Ala [K14218]
* BIU88_11975: tRNA-Ala [K14218]
* BIU88_07075: tRNA-Arg [K14219]
* BIU88_08225: tRNA-Arg [K14219]
* BIU88_10870: tRNA-Arg [K14219]
* BIU88_07475: tRNA-Arg [K14219]
* BIU88_11775: tRNA-Asn [K14220]
* BIU88_09925: tRNA-Asp [K14221]
* BIU88_05310: tRNA-Cys [K14222]
* BIU88_07540: tRNA-Gln [K14223]
* BIU88_08245: tRNA-Gln [K14223]
* BIU88_07465: tRNA-Glu [K14224]
* BIU88_08220: tRNA-Glu [K14224]
* BIU88_08360: tRNA-Gly [K14225]
* BIU88_12145: tRNA-Gly [K14225]
* BIU88_08355: tRNA-Gly [K14225]
* BIU88_04225: tRNA-Gly [K14225]
* BIU88_07470: tRNA-His [K14226]
* BIU88_00295: tRNA-Ile [K14227]
* BIU88_11980: tRNA-Ile [K14227]
* BIU88_01190: tRNA-Leu [K14228]
* BIU88_07325: tRNA-Leu [K14228]
* BIU88_00785: tRNA-Leu [K14228]
* BIU88_07320: tRNA-Leu [K14228]
* BIU88_03925: tRNA-Leu [K14228]
* BIU88_07425: tRNA-Lys [K14229]
* BIU88_01185: tRNA-Lys [K14229]
* BIU88_04230: tRNA-Met [K14230]
* BIU88_06255: tRNA-Met [K14230]
* BIU88_07205: tRNA-Met [K14230]
* BIU88_08215: tRNA-Met [K14230]
* BIU88_01385: tRNA-Phe [K14231]
* BIU88_07480: tRNA-Pro [K14232]
* BIU88_07070: tRNA-Pro [K14232]
* BIU88_00685: tRNA-Pro [K14232]
* BIU88_08350: tRNA-Ser [K14233]
* BIU88_04445: tRNA-Ser [K14233]
* BIU88_04435: tRNA-Ser [K14233]
* BIU88_04440: tRNA-Ser [K14233]
* BIU88_00350: tRNA-Thr [K14234]
* BIU88_00340: tRNA-Thr [K14234]
* BIU88_11190: tRNA-Thr [K14234]
* BIU88_00355: tRNA-Trp [K14235]
* BIU88_00345: tRNA-Tyr [K14236]
* BIU88_09730: tRNA-Val [K14237]
* BIU88_00205: tRNA-Val [K14237]
* BIU88_04540: tRNA-Val [K14237]

This pathway is Aminoacyl-tRNA biosynthesis - Chlorobaculum limnaeum.
KEGG pathway clz00970
Class: Genetic Information Processing > Translation
